Gdpd5
Organism: Mus musculus (translated from human by orthology)
Evidence: text mining, prediction, high-throughput screens or automatic expansion of pathway diagrams; not curated as such by hand
Identifier: Q640M6
Protein name: Glycerophosphodiester phosphodiesterase 2

Text-mined or predicted regulation:
1. Transcription factors without a cited paper, each regulates transcription of Gdpd5: Adnp, Atf1, Atf7, Bach1, Bhlhe40, Elf1, Gm28047, Hsf1, Irf9, Klf13, Klf6, Maf, Maz, Meis2, Myod1, Neurod1, Nfe2, Nfya, Pbx2, Rara, Smad1, Srebf2, Zbtb7a, Zc3h8, Zeb2, Zfp273, Zfp457, Zfp58, Zfp595, Zfp708, Zfp738, Zfp85, Zhx1, Zkscan1, Znf24, Znf263, Znf728 [ReMap, DoRothEA confidence D]; Cebpa, Ctcf, E2f1, E2f4, Egr1, Esr1, Fos, Foxa1, Gata2, Gata3, Hnf4a, Mitf, Prdm14, Sox2, Stat1 [PAZAR, DoRothEA confidence D]; Ets1 [PAZAR, ReMap, DoRothEA confidence B]; Fli1 [ARACNe-GTEx, ReMap, DoRothEA confidence C]; Grhl2 [JASPAR, ReMap, DoRothEA confidence C]; Nr2f1 [HOCOMOCO, ReMap, DoRothEA confidence C]; Tfap2c [HOCOMOCO, PAZAR, ReMap, DoRothEA confidence B]